Organism: Eutrema salsugineum. Proteins placed by automatic annotation (unreviewed entries).

Sub-pathway: (R)-lactate from methylglyoxal
Step 1 of 2: lactoylglutathione lyase (EC 4.4.1.5). Genes: EUTSA_v10008377mg (V4KD64), EUTSA_v10008645mg (V4KXN6), EUTSA_v10018775mg (V4MC49)
  (R)-S-lactoylglutathione = methylglyoxal + glutathione [RHEA:19069]

Pathway: methylglyoxal degradation (secondary metabolite metabolism) in Eutrema salsugineum.
